SIAH3
Organism: Homo sapiens
Evidence: text mining, prediction, high-throughput screens or automatic expansion of pathway diagrams; not curated as such by hand
Identifier: Q8IW03
Protein name: Seven in absentia homolog 3

Text-mined or predicted regulation:
Transcription factors without a cited paper, each regulates transcription of SIAH3: CTCF, ESR1, ETS1, FOXA1, GATA2, GATA3, MITF, STAT1, TFAP2C [PAZAR, DoRothEA confidence D]